Organism: Populus trichocarpa
Source: MapMan bin assignment (PLAZA 5.0)

Component MED12 (2):
- LOC7494075 (mediator of RNA polymerase II transcription subunit 12)
- LOC18105225 (mediator of RNA polymerase II transcription subunit 12)

Component MED13 (2):
- LOC18094284 (mediator of RNA polymerase II transcription subunit 13)
- LOC7461357 (mediator of RNA polymerase II transcription subunit 13)

Component CDK8 (2):
- LOC7467062 (cyclin-dependent kinase E-1)
- LOC7497868 (cyclin-dependent kinase E-1)

Component CycC (2):
LOC7464420, LOC7471166

MapMan bin: RNA biosynthesis > RNA polymerase II-dependent transcription > transcription co-activation > MEDIATOR complex > regulatory kinase module
Identifier: 15.3.4.4.4
Parent bin: RNA biosynthesis > RNA polymerase II-dependent transcription > transcription co-activation > MEDIATOR complex
Child terms with annotated genes: RNA biosynthesis > RNA polymerase II-dependent transcription > transcription co-activation > MEDIATOR complex > regulatory kinase module > component MED12 (2); RNA biosynthesis > RNA polymerase II-dependent transcription > transcription co-activation > MEDIATOR complex > regulatory kinase module > component MED13 (2); RNA biosynthesis > RNA polymerase II-dependent transcription > transcription co-activation > MEDIATOR complex > regulatory kinase module > component CDK8 (2); RNA biosynthesis > RNA polymerase II-dependent transcription > transcription co-activation > MEDIATOR complex > regulatory kinase module > component CycC (2)
